AGORA2 Pseudomonas aeruginosa 2 1 26: Fatty acid oxidation
Organism: Pseudomonas aeruginosa 2 1 26
23 reactions and 22 genes.
Reactions are grouped by the subsystem they have in other AGORA2 strains.

1. 2-acyl-glycerophospho-ethanolamine acyltransferase (n-C18:1)
   2-Acyl-sn-glycero-3-phosphoethanolamine (n-C18:1) + ATP + octadecenoate (n-C18:1) => AMP + phosphatidylethanolamine (dioctadec-11-enoyl, n-C18:1) + Diphosphate  (cytoplasm)
   Genes: HMPREF1030_RS12105

2. 2-acyl-glycerophospho-glycerol acyltransferase (n-C16:1)
   2-Acyl-sn-glycero-3-phosphoglycerol (n-C16:1) + ATP + Hexadecenoate (n-C16:1) => AMP + Phosphatidylglycerol (dihexadec-9-enoyl, n-C16:1) + Diphosphate  (cytoplasm)
   Genes: HMPREF1030_RS12105

3. 2-acyl-glycerophospho-glycerol acyltransferase (n-C18:1)
   2-Acyl-sn-glycero-3-phosphoglycerol (n-C18:1) + ATP + octadecenoate (n-C18:1) => AMP + Phosphatidylglycerol (dioctadec-11-enoyl, n-C18:1) + Diphosphate  (cytoplasm)
   Genes: HMPREF1030_RS12105

4. acetyl-CoA C-acyltransferase (butanoyl-CoA) (r), EC 2.3.1.16
   Acetyl-CoA + Butanoyl-CoA <=> 3-Oxohexanoyl-CoA + CoA  (cytoplasm)
   Genes: HMPREF1030_RS13380 or HMPREF1030_RS20980 or HMPREF1030_RS17080 or HMPREF1030_RS11125 or HMPREF1030_RS16135 or HMPREF1030_RS08815 or HMPREF1030_RS29865 or HMPREF1030_RS16135 or HMPREF1030_RS08815 or HMPREF1030_RS11125 or HMPREF1030_RS20980 or HMPREF1030_RS13750

5. acetyl-CoA C-acyltransferase (hexanoyl-CoA) (r), EC 2.3.1.16
   Acetyl-CoA + Hexanoyl-CoA (n-C6:0CoA) <=> 3-Oxooctanoyl-CoA + CoA  (cytoplasm)
   Genes: HMPREF1030_RS08815 or HMPREF1030_RS16135 or HMPREF1030_RS13380 or HMPREF1030_RS20980 or HMPREF1030_RS17080 or HMPREF1030_RS11125 or HMPREF1030_RS13750

6. acetyl-CoA C-acyltransferase (octanoyl-CoA) (r), EC 2.3.1.16
   Acetyl-CoA + Octanoyl-CoA (n-C8:0CoA) <=> 3-Oxodecanoyl-CoA + CoA  (cytoplasm)
   Genes: HMPREF1030_RS16135 or HMPREF1030_RS08815 or HMPREF1030_RS17080 or HMPREF1030_RS11125 or HMPREF1030_RS20980 or HMPREF1030_RS13380 or HMPREF1030_RS08815 or HMPREF1030_RS16135 or HMPREF1030_RS20980 or HMPREF1030_RS13380 or HMPREF1030_RS17080 or HMPREF1030_RS11125 or HMPREF1030_RS13750

7. acetyl-CoA C-acyltransferase (decanoyl-CoA) (r), EC 2.3.1.16
   Acetyl-CoA + Decanoyl-CoA (n-C10:0CoA) <=> 3-Oxododecanoyl-CoA + CoA  (cytoplasm)
   Genes: HMPREF1030_RS20980 or HMPREF1030_RS13380 or HMPREF1030_RS17080 or HMPREF1030_RS11125 or HMPREF1030_RS08815 or HMPREF1030_RS16135 or HMPREF1030_RS11125 or HMPREF1030_RS17080 or HMPREF1030_RS20980 or HMPREF1030_RS13380 or HMPREF1030_RS16135 or HMPREF1030_RS08815 or HMPREF1030_RS13750

8. acetyl-CoA C-acyltransferase (dodecanoyl-CoA) (r), EC 2.3.1.16
   Acetyl-CoA + Dodecanoyl-CoA (n-C12:0CoA) <=> 3-Oxotetradecanoyl-CoA + CoA  (cytoplasm)
   Genes: HMPREF1030_RS16135 or HMPREF1030_RS08815 or HMPREF1030_RS13380 or HMPREF1030_RS20980 or HMPREF1030_RS17080 or HMPREF1030_RS11125 or HMPREF1030_RS16135 or HMPREF1030_RS08815 or HMPREF1030_RS13380 or HMPREF1030_RS20980 or HMPREF1030_RS17080 or HMPREF1030_RS11125 or HMPREF1030_RS13750

9. acetyl-CoA C-acyltransferase (tetradecanoyl-CoA) (r), EC 2.3.1.16
   Acetyl-CoA + Tetradecanoyl-CoA (n-C14:0CoA) <=> 3-oxopalmitoyl-CoA(4-) + CoA  (cytoplasm)
   Genes: HMPREF1030_RS08815 or HMPREF1030_RS16135 or HMPREF1030_RS13380 or HMPREF1030_RS20980 or HMPREF1030_RS11125 or HMPREF1030_RS17080 or HMPREF1030_RS13750

10. Acetyl Coenzyme A Carboxylase, EC 6.4.1.2
   Acetyl-CoA + ATP + Bicarbonate => ADP + H+ + Malonyl-CoA + phosphate  (cytoplasm)
   Genes: HMPREF1030_RS30715 or HMPREF1030_RS25645 or HMPREF1030_RS25640 or HMPREF1030_RS10300 or HMPREF1030_RS12890

11. Malonyl Coenzyme A-Acp Transacylase, EC 2.3.1.85
   acyl carrier protein + Malonyl-CoA <=> CoA + Malonyl-[acyl-carrier protein]  (cytoplasm)
   Genes: HMPREF1030_RS13605 or HMPREF1030_RS24245 or HMPREF1030_RS28580 or HMPREF1030_RS11750 or HMPREF1030_RS20250 or HMPREF1030_RS13615

12. Acetyl Coenzyme A Acp Transacylase, EC 2.3.1.38
   acyl carrier protein + Acetyl-CoA <=> Acetyl-ACP + CoA  (cytoplasm)
   Genes: HMPREF1030_RS28580 or HMPREF1030_RS13615 or HMPREF1030_RS20250 or HMPREF1030_RS11750

13. Carnitine:NAD+ 3-oxidoreductase
   L-Carnitine + NAD+ <=> 3-Dehydrocarnitine + H+ + NADH  (cytoplasm)
   Genes: HMPREF1030_RS32895

14. fatty-acid-CoA thioesterase (dodecanoate), EC 3.1.2.2
   Dodecanoyl-CoA (n-C12:0CoA) + H2O => CoA + laurate + H+  (cytoplasm)
   Genes: HMPREF1030_RS08730

15. fatty-acid-CoA thioesterase (tetradecenoate)
   H2O + Tetradecenoyl-CoA (n-C14:1CoA) => CoA + H+ + tetradecenoate (n-C14:1)  (cytoplasm)
   Genes: HMPREF1030_RS08730

16. 2-acyl-glycerophospho-ethanolamine acyltransferase (n-C14:1)
   2-Acyl-sn-glycero-3-phosphoethanolamine (n-C14:1) + ATP + tetradecenoate (n-C14:1) => AMP + phosphatidylethanolamine (ditetradec-7-enoyl, n-C14:1) + Diphosphate  (cytoplasm)
   Genes: HMPREF1030_RS12105

17. fatty-acid-CoA thioesterase (hexadecanoate), EC 3.1.2.2, 3.1.2.22
   H2O + Palmitoyl-CoA (n-C16:0CoA) => CoA + H+ + Hexadecanoate (n-C16:0)  (cytoplasm)
   Genes: HMPREF1030_RS08730

18. 2-acyl-glycerophospho-ethanolamine acyltransferase (n-C16:0), EC 2.3.1.40
   2-Acyl-sn-glycero-3-phosphoethanolamine (n-C16:0) + ATP + Hexadecanoate (n-C16:0) => AMP + phosphatidylethanolamine (dihexadecanoyl, n-C16:0) + Diphosphate  (cytoplasm)
   Genes: HMPREF1030_RS12105

19. 2-acyl-glycerophospho-glycerol acyltransferase (n-C16:0)
   2-Acyl-sn-glycero-3-phosphoglycerol (n-C16:0) + ATP + Hexadecanoate (n-C16:0) => AMP + Phosphatidylglycerol (dihexadecanoyl, n-C16:0) + Diphosphate  (cytoplasm)
   Genes: HMPREF1030_RS12105

20. fatty-acid-CoA thioesterase (octadecanoate), EC 3.1.2.2
   H2O + Stearoyl-CoA (n-C18:0CoA) => CoA + H+ + octadecanoate (n-C18:0)  (cytoplasm)
   Genes: HMPREF1030_RS08730

21. 2-acyl-glycerophospho-ethanolamine acyltransferase (n-C18:0), EC 2.3.1.40
   2-Acyl-sn-glycero-3-phosphoethanolamine (n-C18:0) + ATP + octadecanoate (n-C18:0) => AMP + phosphatidylethanolamine (dioctadecanoyl, n-C18:0) + Diphosphate  (cytoplasm)
   Genes: HMPREF1030_RS12105

22. 2-acyl-glycerophospho-glycerol acyltransferase (n-C18:0)
   2-Acyl-sn-glycero-3-phosphoglycerol (n-C18:0) + ATP + octadecanoate (n-C18:0) => AMP + Phosphatidylglycerol (dioctadecanoyl, n-C18:0) + Diphosphate  (cytoplasm)
   Genes: HMPREF1030_RS12105

23. fatty-acid-CoA thioesterase (tetradecanoate), EC 3.1.2.2
   H2O + Tetradecanoyl-CoA (n-C14:0CoA) => CoA + H+ + tetradecanoate (n-C14:0)  (cytoplasm)
   Genes: HMPREF1030_RS08730

Genes: HMPREF1030_RS12105, HMPREF1030_RS13380, HMPREF1030_RS20980, HMPREF1030_RS17080, HMPREF1030_RS11125, HMPREF1030_RS16135, HMPREF1030_RS08815, HMPREF1030_RS29865, HMPREF1030_RS13750, HMPREF1030_RS30715, HMPREF1030_RS25645, HMPREF1030_RS25640, HMPREF1030_RS10300, HMPREF1030_RS12890, HMPREF1030_RS28580, HMPREF1030_RS13615, HMPREF1030_RS20250, HMPREF1030_RS11750, HMPREF1030_RS32895, HMPREF1030_RS08730, HMPREF1030_RS13605, HMPREF1030_RS24245